Glycerolipid metabolism - Streptomyces fradiae
KEGG pathway sfb00561
Organism: Streptomyces fradiae (Prokaryotes > Bacteria > Actinomycetota > Streptomyces)
Projected from a reference pathway through KEGG orthologs, so not all of it need apply to this organism.
Only part of this genome's gene assignments is listed here.
Class: Metabolism > Lipid metabolism

[Reactions]
* 1-Acyl-sn-glycerol 3-phosphate => Phosphatidate. Phosphatidate + CoA <=> 1-Acyl-sn-glycerol 3-phosphate + Acyl-CoA (R02241, EC 2.3.1.51). Catalysed by 1-acyl-sn-glycerol-3-phosphate acyltransferase: CP974_05125.
* sn-Glycerol 3-phosphate => Glycerol. sn-Glycerol 3-phosphate + H2O <=> Glycerol + Orthophosphate (R00841, EC 3.1.3.21). Catalysed by glycerol-1-phosphatase: CP974_05265.
* Glycerol => sn-Glycerol 3-phosphate. ATP + Glycerol <=> ADP + sn-Glycerol 3-phosphate (R00847, EC 2.7.1.30). Catalysed by glycerol kinase: glpK (CP974_04660).
* Glycerone => Glycerone phosphate. Phosphoenolpyruvate + Glycerone <=> Pyruvate + Glycerone phosphate (R01012, EC 2.7.1.121). Catalysed by phosphoenolpyruvate---glycerone phosphotransferase subunit DhaK: dhaK (CP974_00980); phosphoenolpyruvate---glycerone phosphotransferase subunit DhaL: dhaL (CP974_00985); phosphoenolpyruvate---glycerone phosphotransferase subunit DhaM: CP974_00990.
* D-Glyceraldehyde <=> D-Glycerate. D-Glyceraldehyde + NAD+ + H2O <=> D-Glycerate + NADH + H+ (R01752, EC 1.2.1.3). Catalysed by aldehyde dehydrogenase (NAD+): CP974_04935, CP974_16770, CP974_19425.
* D-Glycerate => 2-Phospho-D-glycerate. D-Glycerate + ATP <=> 2-Phospho-D-glycerate + ADP (R08572, EC 2.7.1.165). Catalysed by glycerate 2-kinase: CP974_26260.
